# Arginine and proline metabolism - Pantherophis guttatus (corn snake)
KEGG pathway pgut00330
Organism: Pantherophis guttatus (corn snake) (Eukaryotes > Animals > Reptiles > Squamata)
Projected from a reference pathway through KEGG orthologs, so not all of it need apply to this organism.
Class: Metabolism > Amino acid metabolism

Proline metabolism (module M00972, complete in this genome)
Step 1: L-Ornithine <=> L-Glutamate 5-semialdehyde. L-Ornithine + 2-Oxoglutarate <=> L-Glutamate 5-semialdehyde + L-Glutamate (R00667, EC 2.6.1.13). Catalysed by ornithine--oxo-acid transaminase: OAT (117676706).
Step 2: L-Glutamate 5-semialdehyde <=> (S)-1-Pyrroline-5-carboxylate. L-Glutamate 5-semialdehyde <=> (S)-1-Pyrroline-5-carboxylate + H2O (R03314). Non-enzymatic.
Step 3: (S)-1-Pyrroline-5-carboxylate <=> L-Proline. L-Proline + NAD+ <=> (S)-1-Pyrroline-5-carboxylate + NADH + H+ (R01248, EC 1.5.1.2). Catalysed by pyrroline-5-carboxylate reductase: PYCR1 (117663050), PYCR3 (117666908). Alternatively: L-Proline + NADP+ <=> (S)-1-Pyrroline-5-carboxylate + NADPH + H+ (R01251, EC 1.5.1.2). Catalysed by pyrroline-5-carboxylate reductase: PYCR1, PYCR3.
Step 4: L-Proline => (S)-1-Pyrroline-5-carboxylate. L-Proline + Quinone <=> (S)-1-Pyrroline-5-carboxylate + Hydroquinone (R01253, EC 1.5.5.2). Catalysed by proline dehydrogenase: PRODH (117677892).

Creatine pathway (module M00047, complete in this genome)
Step 1: L-Arginine <=> Guanidinoacetate. L-Arginine + Glycine <=> L-Ornithine + Guanidinoacetate (R00565, EC 2.1.4.1). Catalysed by glycine amidinotransferase: GATM (117675722).
Step 2: Guanidinoacetate => Creatine. S-Adenosyl-L-methionine + Guanidinoacetate <=> S-Adenosyl-L-homocysteine + Creatine (R01883, EC 2.1.1.2). Catalysed by guanidinoacetate N-methyltransferase: GAMT (117668564).
Step 3: Creatine => Phosphocreatine. ATP + Creatine <=> ADP + Phosphocreatine (R01881, EC 2.7.3.2). Catalysed by creatine kinase: CKB (117666021), CKMT1A (117676236), CKMT2 (117679345), 132712269; creatine kinase M-type: CKM (117677817).
Step 4: Phosphocreatine => Creatinine. Phosphocreatine <=> Creatinine + Orthophosphate (R07420). Non-enzymatic.

Proline biosynthesis, glutamate => proline (module M00015, complete in this genome)
Step 1: L-Glutamate => L-Glutamyl 5-phosphate. ATP + L-Glutamate <=> ADP + L-Glutamyl 5-phosphate (R00239, EC 2.7.2.11). Catalysed by delta-1-pyrroline-5-carboxylate synthetase: ALDH18A1 (117678565).
Step 2: L-Glutamyl 5-phosphate => L-Glutamate 5-semialdehyde. L-Glutamate 5-semialdehyde + Orthophosphate + NADP+ <=> L-Glutamyl 5-phosphate + NADPH + H+ (R03313, EC 1.2.1.41). Catalysed by delta-1-pyrroline-5-carboxylate synthetase: ALDH18A1.
Step 3: L-Glutamate 5-semialdehyde <=> (S)-1-Pyrroline-5-carboxylate. L-Glutamate 5-semialdehyde <=> (S)-1-Pyrroline-5-carboxylate + H2O (R03314). Non-enzymatic.
Step 4: (S)-1-Pyrroline-5-carboxylate <=> L-Proline. Reaction R01251 (PYCR1, PYCR3), as in step 3 of module M00972.

Polyamine biosynthesis, arginine => ornithine => putrescine (module M00134, complete in this genome)
Step 1: L-Arginine => L-Ornithine. L-Arginine + H2O <=> L-Ornithine + Urea (R00551, EC 3.5.3.1). Catalysed by arginase: ARG2 (117665565).
Step 2: L-Ornithine => Putrescine. L-Ornithine <=> Putrescine + CO2 (R00670, EC 4.1.1.17). Catalysed by ornithine decarboxylase: ODC1 (117674225).

GABA biosynthesis, eukaryotes, putrescine => GABA (module M00135, complete in this genome)
Step 1: Putrescine => N-Acetylputrescine. Reaction R01156. No gene is listed for this step.
Step 2: N-Acetylputrescine => N4-Acetylaminobutanal. N-Acetylputrescine + H2O + Oxygen <=> N4-Acetylaminobutanal + Ammonia + Hydrogen peroxide (R04025, EC 1.4.3.4). Catalysed by monoamine oxidase: 117669427, 117669428.
Step 3: N4-Acetylaminobutanal => 4-Acetamidobutanoate. N4-Acetylaminobutanal + NAD+ + H2O <=> 4-Acetamidobutanoate + NADH + H+ (R05050, EC 1.2.1.3). Catalysed by aldehyde dehydrogenase (NAD+): ALDH3A2 (117659953), ALDH16A1 (117669109), ALDH2 (117672251), 132708983; aldehyde dehydrogenase family 9 member A1: ALDH9A1 (117661250); aldehyde dehydrogenase family 7 member A1: ALDH7A1 (117661316).
Step 4: 4-Acetamidobutanoate => 4-Aminobutanoate. Reaction R01987. No gene is listed for this step.

Polyamine biosynthesis, arginine => agmatine => putrescine => spermidine (module M00133, partly present)
Step 1: L-Arginine => Agmatine. L-Arginine <=> Agmatine + CO2 (R00566, EC 4.1.1.19). Catalysed by arginine decarboxylase: AZIN2 (117663252).
Step 2: Agmatine => Putrescine. Reaction R01157. No gene is listed for this step.
Step 3: New starting compound: S-Adenosyl-L-methionine => S-Adenosylmethioninamine. S-Adenosyl-L-methionine + H+ <=> S-Adenosylmethioninamine + CO2 (R00178, EC 4.1.1.50). Catalysed by S-adenosylmethionine decarboxylase: AMD1 (117660853).
Step 4: S-Adenosylmethioninamine + Putrescine => Spermidine. S-Adenosylmethioninamine + Putrescine <=> 5'-Methylthioadenosine + Spermidine (R01920, EC 2.5.1.16). Catalysed by spermidine synthase: SRM (117673069).

Further reactions
- L-Glutamate 5-semialdehyde => L-Glutamate. L-Glutamate 5-semialdehyde + NADP+ + H2O <=> L-Glutamate + NADPH + H+ (R13148, EC 1.2.1.88). Catalysed by 1-pyrroline-5-carboxylate dehydrogenase: ALDH4A1 (117666884).
- L-Arginine => N(omega)-Hydroxyarginine. L-Arginine + Oxygen + NADPH + H+ <=> N(omega)-Hydroxyarginine + NADP+ + H2O (R00558, EC 1.14.13.39). Catalysed by nitric-oxide synthase, brain: NOS1 (117657845); nitric-oxide synthase, inducible: NOS2 (117667437); nitric-oxide synthase, endothelial: NOS3 (117669221).
- N(omega)-Hydroxyarginine => Nitric oxide. NADPH + 2 N(omega)-Hydroxyarginine + 2 Oxygen + H+ <=> NADP+ + 2 Nitric oxide + 2 L-Citrulline + 2 H2O (R00111, EC 1.14.13.39). Catalysed by nitric-oxide synthase, brain: NOS1; nitric-oxide synthase, inducible: NOS2; nitric-oxide synthase, endothelial: NOS3.
- 4-Guanidinobutanoate <=> 4-Aminobutanoate. 4-Guanidinobutanoate + H2O <=> 4-Aminobutanoate + Urea (R01990, EC 3.5.3.7). Catalysed by taurocyamine/4-guanidinobutanoate/3-guanidinopropanoate hydrolase: AGMAT (117669672).
- 4-Aminobutanoate => 4-Guanidinobutanoate. L-Arginine + 4-Aminobutanoate <=> L-Ornithine + 4-Guanidinobutanoate (R01989, EC 2.1.4.1). Catalysed by glycine amidinotransferase: GATM.
- 4-Aminobutanoate <=> Homocarnosine. ATP + L-Histidine + 4-Aminobutanoate <=> ADP + Orthophosphate + Homocarnosine (R01991, EC 6.3.2.11). Catalysed by carnosine synthase: CARNS1 (117675337).
- 4-Aminobutanoate => Homocarnosine. Homocarnosine + H2O <=> 4-Aminobutanoate + L-Histidine (R01992, EC 3.4.13.18, 3.4.13.20). Catalysed by beta-Ala-His dipeptidase: CNDP1 (117672588); cytosolic nonspecific dipeptidase: CNDP2 (117672589).
- Putrescine => 4-Aminobutyraldehyde. Putrescine + Oxygen + H2O <=> 4-Aminobutyraldehyde + Ammonia + Hydrogen peroxide (R01151, EC 1.4.3.22). Catalysed by diamine oxidase: AOC1 (117669219).
- 4-Aminobutyraldehyde => 4-Aminobutanoate. 4-Aminobutyraldehyde + NADP+ + H2O <=> 4-Aminobutanoate + NADPH + H+ (R01986, EC 1.2.1.3). Catalysed by aldehyde dehydrogenase (NAD+): ALDH3A2, ALDH16A1, ALDH2, 132708983; aldehyde dehydrogenase family 9 member A1: ALDH9A1; aldehyde dehydrogenase family 7 member A1: ALDH7A1.
- 4-Aminobutyraldehyde => 4-Aminobutanoate. 4-Aminobutyraldehyde + NAD+ + H2O <=> 4-Aminobutanoate + NADH + H+ (R02549, EC 1.2.1.3). Catalysed by aldehyde dehydrogenase (NAD+): ALDH3A2, ALDH16A1, ALDH2, 132708983; aldehyde dehydrogenase family 9 member A1: ALDH9A1; aldehyde dehydrogenase family 7 member A1: ALDH7A1.
- Putrescine => N-Acetylputrescine. Acetyl-CoA + Putrescine <=> CoA + N-Acetylputrescine (R01154, EC 2.3.1.57). Catalysed by diamine N-acetyltransferase: 117659510, 117660068, 117660337, SATL1 (117669515), SAT1 (117674939).
- S-Adenosylmethioninamine + Spermidine => Spermine. S-Adenosylmethioninamine + Spermidine <=> 5'-Methylthioadenosine + Spermine (R02869, EC 2.5.1.22). Catalysed by spermine synthase: SMS (117675369).
- Spermine => Spermidine. Spermine + Oxygen + H2O <=> Spermidine + 3-Aminopropanal + Hydrogen peroxide (R09076, EC 1.5.3.16). Catalysed by spermine oxidase: SMOX (117657411).
- L-Glutamate 5-semialdehyde => L-Glutamate. L-Glutamate 5-semialdehyde + NAD+ + H2O <=> L-Glutamate + NADH + H+ (R00245, EC 1.2.1.88). Catalysed by 1-pyrroline-5-carboxylate dehydrogenase: ALDH4A1.
- (S)-1-Pyrroline-5-carboxylate => L-Glutamate. (S)-1-Pyrroline-5-carboxylate + NAD+ + 2 H2O <=> L-Glutamate + NADH + H+ (R00707, EC 1.2.1.88). Catalysed by 1-pyrroline-5-carboxylate dehydrogenase: ALDH4A1.
- L-Proline => Hydroxyproline. L-Proline + 2-Oxoglutarate + Oxygen <=> Hydroxyproline + Succinate + CO2 (R01252, EC 1.14.11.2). Catalysed by prolyl 4-hydroxylase: P4HA2 (117656322), P4HA1 (117670658), P4HA3 (117676416).
- Hydroxyproline => L-1-Pyrroline-3-hydroxy-5-carboxylate. Hydroxyproline + Quinone <=> L-1-Pyrroline-3-hydroxy-5-carboxylate + Hydroquinone (R03295, EC 1.5.5.3). Catalysed by hydroxyproline dehydrogenase: PRODH2 (117669155).
- L-1-Pyrroline-3-hydroxy-5-carboxylate => Hydroxyproline. Hydroxyproline + NAD+ <=> L-1-Pyrroline-3-hydroxy-5-carboxylate + NADH + H+ (R03291, EC 1.5.1.2). Catalysed by pyrroline-5-carboxylate reductase: PYCR1, PYCR3.
- L-1-Pyrroline-3-hydroxy-5-carboxylate => Hydroxyproline. Hydroxyproline + NADP+ <=> L-1-Pyrroline-3-hydroxy-5-carboxylate + NADPH + H+ (R03293, EC 1.5.1.2). Catalysed by pyrroline-5-carboxylate reductase: PYCR1, PYCR3.
- L-4-Hydroxyglutamate semialdehyde => L-erythro-4-Hydroxyglutamate. L-erythro-4-Hydroxyglutamate + NADH + H+ <=> L-4-Hydroxyglutamate semialdehyde + NAD+ + H2O (R05051, EC 1.2.1.88). Catalysed by 1-pyrroline-5-carboxylate dehydrogenase: ALDH4A1.
- L-erythro-4-Hydroxyglutamate => (4R)-4-Hydroxy-2-oxoglutarate. L-erythro-4-Hydroxyglutamate + 2-Oxoglutarate <=> (4R)-4-Hydroxy-2-oxoglutarate + L-Glutamate (R05052, EC 2.6.1.1). Catalysed by aspartate aminotransferase, cytoplasmic: GOT1L1 (117676958), GOT1 (117678579); aspartate aminotransferase, mitochondrial: GOT2 (117670458).
- (4R)-4-Hydroxy-2-oxoglutarate => Glyoxylate + Pyruvate. (4R)-4-Hydroxy-2-oxoglutarate <=> Pyruvate + Glyoxylate (R00471, EC 4.1.3.16). Catalysed by 4-hydroxy-2-oxoglutarate aldolase: HOGA1 (117678595).
- L-1-Pyrroline-3-hydroxy-5-carboxylate => L-erythro-4-Hydroxyglutamate. L-1-Pyrroline-3-hydroxy-5-carboxylate + NAD+ + 2 H2O <=> L-erythro-4-Hydroxyglutamate + NADH + H+ (R04444, EC 1.2.1.88). Catalysed by 1-pyrroline-5-carboxylate dehydrogenase: ALDH4A1.
- L-1-Pyrroline-3-hydroxy-5-carboxylate => L-erythro-4-Hydroxyglutamate. L-1-Pyrroline-3-hydroxy-5-carboxylate + NADP+ + 2 H2O <=> L-erythro-4-Hydroxyglutamate + NADPH + H+ (R04445, EC 1.2.1.88). Catalysed by 1-pyrroline-5-carboxylate dehydrogenase: ALDH4A1.
- D-Proline => 1-Pyrroline-2-carboxylate. D-Proline + Oxygen <=> 1-Pyrroline-2-carboxylate + Hydrogen peroxide (R02894, EC 1.4.3.3). Catalysed by D-amino-acid oxidase: DAO (117672274), 132709070.
- Peptide => L-Proline. Peptide + H2O <=> L-Proline + Peptide (R00135, EC 3.4.11.5). Catalysed by cytosol aminopeptidase: LAP3 (117680176).
- trans-3-Hydroxy-L-proline => 1-Pyrroline-2-carboxylate. trans-3-Hydroxy-L-proline <=> 1-Pyrroline-2-carboxylate + H2O (R04374, EC 4.2.1.77). Catalysed by trans-L-3-hydroxyproline dehydratase: L3HYPDH (117675140).

Modules complete in this genome
- Polyamine biosynthesis, arginine => ornithine => putrescine (M00134)
- GABA biosynthesis, eukaryotes, putrescine => GABA (M00135)
- Creatine pathway (M00047)
- Proline biosynthesis, glutamate => proline (M00015)
- Proline degradation, proline => glutamate (M00970)
- Proline metabolism (M00972)
